OB04G25060 targets (part 3 of 4)
Oryza brachyantha, PlantRegMap

Method: promoter scan with the factor's binding motif, no further support

Genes with the motif in their promoter, continued:
OB06G32240, OB03G44170, OB05G20160, OB08G22910, OB02G39640, OB03G12660, OB06G14440, OB11G19000, OB02G26570, OB06G16310, OB03G29320, OB02G31280, OB08G28940, OB03G18360, EPlOBRG00000002096, OB08G30790, OB07G17540, OB07G17420, OB02G36890, OB02G42250, OB08G16450, OB05G20640, EPlOBRG00000001816, EPlOBRG00000000051, OB01G39860,
OB08G20110, OB04G24990, OB06G29630, OB06G30410, OB04G26890, OB09G23060, OB03G30040, OB06G23710, OB06G27700, OB05G11860, OB02G14780, OB05G28830, OB04G15740, OB09G14940, OB12G13520, OB02G38780, OB08G25710, OB10G16810, OB01G16760, OB02G29590, OB10G25570, OB04G30380, OB06G20170, OB09G26220, OB01G29200,
OB07G18840, OB05G21050, OB02G23290, OB07G10080, EPlOBRG00000001345, OB07G20120, EPlOBRG00000000477, OB02G13920, OB01G54980, OB07G19290, OB07G32400, OB06G23780, OB01G46820, OB12G16820, OB02G36430, OB01G54800, OB08G30320, OB07G30680, OB02G13740, OB03G48340, OB10G11970, OB05G25020, EPlOBRG00000001569, OB11G27510, OB01G50410,
OB12G19870, OB03G34100, EPlOBRG00000001334, OB03G31850, EPlOBRG00000002036, OB09G18910, OB03G45410, OB04G31590, OB01G17660, OB02G22790, OB03G28250, OB03G12330, OB08G17940, OB07G24650, OB07G19810, OB01G17500, EPlOBRG00000001756, OB03G47750, OB08G22200, OB07G13060, OB12G12120, OB05G29970, OB07G19880, OB05G22690, OB0037G10110,
OB07G16720, OB06G11890, OB05G19350, OB12G16530, OB03G36870, OB03G13140, OB06G32050, OB03G35080, OB05G15200, OB10G25490, OB07G16890, OB02G41790, OB06G34700, OB07G26490, OB06G16010, OB01G35300, OB05G22810, OB12G25360, OB04G20860, OB08G16680, OB05G11870, OB11G21130, OB06G14500, OB05G13690, OB01G23430,
OB01G21420, OB07G11370, OB05G19440, OB09G12280, OB01G48930, OB11G25980, OB05G15930, OB02G44950, OB01G53510, OB01G29240, OB10G25360, OB08G12210, OB11G12750, OB06G18370, OB06G25630, OB04G32880, EPlOBRG00000000646, EPlOBRG00000000354, OB03G44560, OB06G28380, OB12G16750, OB01G34540, OB09G12250, OB02G38770, OB03G11900,
OB03G16860, OB01G24090, EPlOBRG00000000289, OB03G17900, OB12G10720, OB03G29970, OB04G13410, OB04G18780, OB11G28080, OB12G15360, OB02G18620, OB03G38900, OB12G14530, OB06G21120, OB01G43560, OB02G20590, OB02G25760, OB04G18160, OB05G20350, OB04G24070, OB06G33370, OB01G29590, OB09G16250, OB03G27310, OB12G19200,
OB05G12570, OB01G50570, OB05G26500, OB03G16290, OB03G39580, OB06G33890, OB02G37250, OB05G31320, EPlOBRG00000000118, OB05G28480, OB01G23520, OB12G16270, OB01G36160, EPlOBRG00000000559, OB09G12320, EPlOBRG00000000684, OB05G35110, OB01G42440, OB10G13650, OB05G14340, OB08G30630, OB07G11840, OB03G15480, OB09G13540, OB0208G10030,
OB06G10140, OB06G21140, OB02G19810, OB12G14360, OB08G29950, OB05G27750, OB02G33740, OB11G13890, OB01G35590, OB06G22270, OB02G39360, OB09G12520, OB03G40010, OB12G20790, OB12G18560, OB09G13480, OB02G15840, OB06G15650, OB04G35140, OB04G16070, OB03G19580, OB02G45280, OB11G22980, OB08G28860, OB01G12920,
OB02G30130, OB08G30640, OB02G17380, OB01G49980, OB03G36910, OB01G39610, OB05G10140, OB04G15290, OB11G26250, OB0037G10060, OB02G15670, OB03G21170, OB09G24670, OB03G38270, OB03G38810, OB02G40510, OB01G42210, OB03G43180, OB05G29760, EPlOBRG00000000120, OB06G10040, OB04G30870, OB02G34880, OB02G10220, OB08G15810,
EPlOBRG00000001281, OB03G21240, OB12G10530, OB08G29420, OB04G17740, OB05G27980, OB01G35580, OB06G35440, OB02G37520, OB04G34650, EPlOBRG00000000750, OB01G10220, OB01G16780, EPlOBRG00000000122, OB09G22820, OB06G22100, OB06G29850, OB01G11900, OB07G15550, EPlOBRG00000000246, OB09G20270, OB05G34990, OB09G14250, OB12G26310, OB01G45680,
OB04G23920, OB11G24780, OB08G19730, OB08G17960, OB02G38450, OB06G31920, OB03G42760, OB03G37180, OB01G14680, OB09G25420, OB11G27230, OB03G34380, OB06G18380, OB12G19110, OB03G31780, OB02G14000, OB10G26570, OB04G10080, OB02G37820, OB03G13990, OB02G18890, OB09G21600, OB01G33980, OB02G36330, OB05G12290,
OB10G10330, EPlOBRG00000000169, OB03G18070, OB11G15550, OB02G27590, OB07G31860, OB02G20120, EPlOBRG00000000127, OB04G10170, OB06G30230, OB12G16560, OB04G20330, OB06G18890, OB06G34110, OB03G40710, OB12G24410, OB06G24580, OB01G39330, OB10G11480, OB0214G10010, OB02G39880, OB02G19170, OB06G22790, EPlOBRG00000000256, EPlOBRG00000000631,
OB01G23350, OB08G17050, OB09G26670, OB10G23870, OB06G15060, OB04G29720, OB08G20030, OB12G26430, OB01G53520, OB01G54630, OB09G26940, OB01G18910, OB11G24440, OB07G10860, OB08G27640, OB08G18950, OB01G15580, OB12G14980, OB07G29200, OB03G29500, EPlOBRG00000001319, OB06G25420, OB02G30280, EPlOBRG00000001595, OB12G12080,
OB07G26790, OB02G29820, OB05G10740, OB02G18020, OB12G19130, OB09G19730, OB11G27090, OB01G10020, OB02G31750, EPlOBRG00000001184, EPlOBRG00000000294, EPlOBRG00000000517, OB06G30540, EPlOBRG00000000945, OB01G14050, OB03G30820, OB10G14350, OB03G38130, OB01G21290, EPlOBRG00000000930, OB11G12240, OB03G41410, OB06G22690, OB12G23480, OB10G17690,
OB0194G10010, OB04G21460, OB10G18240, OB06G34390, OB08G10510, OB10G16370, OB04G13750, EPlOBRG00000001701, OB03G38090, OB11G27540, OB01G37450, OB10G14540, OB05G28010, OB10G25680, OB10G17410, OB12G22860, OB05G25420, OB01G48670, OB09G23910, EPlOBRG00000002032, OB04G32060, OB02G21460, EPlOBRG00000002008, OB02G10120, OB05G28410,
OB09G12460, OB04G17350, EPlOBRG00000000154, OB07G12800, OB05G29060, OB01G10190, EPlOBRG00000001721, OB01G45140, OB02G35810, OB01G37000, OB05G23210, OB08G10080, OB04G19700, OB03G26480, OB07G18120, OB03G44050, OB08G15390, OB10G15600, OB06G31040, OB01G16100, OB01G22490, OB03G14070, OB03G29890, OB06G32280, OB12G19060,
OB04G32170, OB02G34060, OB01G51670, OB02G39930, OB04G13510, OB05G22490, OB07G29260, OB05G33420, OB12G22230, OB03G31820, OB11G19360, OB10G22550, OB11G10090, OB03G18600, OB07G15410, OB01G20030, OB08G13840, OB10G24340, OB07G14050, EPlOBRG00000000777, OB03G32100, OB01G52250, OB09G20000, OB04G22660, OB02G12070,
OB07G23050, EPlOBRG00000001296, OB04G20920, OB02G12890, OB08G10320, OB0107G10010, OB06G11520, OB04G30000, OB05G26370, OB11G12530, OB11G22160, OB08G30560, OB01G46100, OB02G18030, OB06G14120, OB03G48930, OB10G11190, OB01G23760, OB04G13430, OB04G18920, OB06G34690, OB09G24290, OB10G11030, EPlOBRG00000000215, OB08G25490,
OB01G25190, OB12G21510, OB10G17780, OB07G17920, OB02G27380, OB09G22130, EPlOBRG00000001037, OB11G24510, OB05G13190, OB09G25730, OB03G17220, OB02G16720, OB12G15350, OB01G53630, OB03G43170, OB06G35730, OB10G18350, OB10G12230, OB08G31010, EPlOBRG00000000062, EPlOBRG00000001907, OB03G36370, OB11G21030, OB11G22610, OB10G26580,
OB09G17840, OB03G29040, OB03G22560, OB12G26990, OB01G13260, OB01G39980, OB01G51780, OB02G42860, OB03G46620, OB11G15020, OB06G18040, OB03G11480, OB02G15130, OB12G11290, OB06G30400, OB09G21400, OB05G31470, OB04G28470, OB05G19070, OB10G10850, OB12G17920, OB03G35950, OB03G25200, OB01G24640, OB01G10410,
OB08G28800, OB01G10120, OB05G18270, OB01G27230, OB11G27520, OB07G19170, OB06G35000, OB01G30730, OB05G13960, EPlOBRG00000001416, OB03G35460, OB02G15560, OB08G23200, OB04G37770, OB12G14440, OB05G28770, OB03G35430, OB04G11530, OB10G26700, OB05G35730, OB07G18200, OB01G29930, EPlOBRG00000001560, OB11G17140, OB06G33240,
OB02G41970, OB10G17520, OB12G21220, OB0098G10010, OB04G32870, OB02G18400, OB05G17150, OB01G12020, OB09G19940, OB06G16100, OB06G32950, OB01G18640, OB03G13760, OB12G26720, OB05G31360, OB05G10860, OB01G54660, OB09G23270, OB12G22030, OB05G27950, OB01G54560, OB01G29990, OB11G13420, OB05G13590, OB03G19180,
EPlOBRG00000000012, OB06G28420, OB07G26540, OB03G30290, OB04G17940, OB05G14810, OB01G34530, OB06G14190, OB07G26960, OB01G19900, OB02G20340, OB02G34520, OB03G32320, OB01G21280, EPlOBRG00000000516, OB03G27760, OB01G13930, OB08G17890, OB04G16810, OB02G20660, OB01G44250, OB08G10230, OB0066G10030, OB01G19890, OB01G34080,
OB02G19760, OB05G35250, OB05G32040, OB07G22170, OB06G21080, OB04G20750, OB05G10750, OB03G10190, OB05G21320, OB02G39870, OB11G16650, OB02G44750, OB06G11960, OB03G19920, OB07G24940, OB12G15120, OB02G40930, EPlOBRG00000000501, OB12G10970, OB06G32060, OB02G39960, OB10G26090, OB07G22550, OB08G27080, OB05G28570,
OB07G17970, OB02G27750, OB01G52300, OB04G35920, OB03G13860, OB09G17170, EPlOBRG00000001630, OB01G32390, EPlOBRG00000000738, OB03G29680, OB05G34830, OB03G24390, OB05G18370, OB02G19240, EPlOBRG00000001142, OB03G37250, OB03G12490, OB07G21610, OB09G20190, OB08G11990, OB06G10610, OB05G27760, OB05G21140, OB01G36550, OB02G26900,
OB05G11720, OB02G13820, OB02G40600, OB08G27810, OB12G10380, EPlOBRG00000001857, OB03G48150, OB05G14910, OB10G11200, EPlOBRG00000000753, OB09G24470, OB11G28250, OB06G18860, OB03G28260, OB04G34790, OB05G25180, OB01G10330, OB11G26530, EPlOBRG00000000524, OB03G24260, OB07G26870, OB08G18460, OB02G35000, OB12G26140, OB02G35960,
OB06G30560, OB11G26470, OB02G30200, OB03G13530, EPlOBRG00000001502, OB05G35200, OB08G19880, OB04G14260, OB04G12120, OB12G17190, OB12G19900, OB03G42400, EPlOBRG00000000381, OB06G17090, OB08G24140, OB04G10560, OB01G38100, EPlOBRG00000001983, OB04G14480, OB03G34850, OB04G35630, OB08G28200, OB08G21590, OB02G11410, OB09G27270,
OB01G25180, OB07G10900, OB11G20130, OB11G22140, OB11G26580, OB01G31980, OB03G41340, EPlOBRG00000001904, OB11G24100, OB09G22610, OB08G15800, OB01G28490, OB03G42090, OB02G20690, OB01G11250, EPlOBRG00000001748, OB10G12610, OB06G31390, EPlOBRG00000000172, OB11G23910, OB01G55030, OB02G26150, OB05G10330, OB01G34250, OB01G34930,
OB01G15730, OB01G33910, OB02G31010, OB03G26230, OB12G26280, OB09G14440, OB01G10320, EPlOBRG00000000520, OB09G10960, OB02G10080, OB02G23240, EPlOBRG00000001999, OB07G30580, OB07G13830, OB11G19340, OB07G10100, OB03G40790, OB12G16880, OB0060G10010, OB01G30430, OB04G22830, OB06G20880, OB01G16120, OB10G13480, OB11G13010,
OB02G31040, OB01G50610, OB09G25320, OB06G34410, OB02G10030, OB02G26810, OB02G31020, OB05G35640, OB12G18470, OB01G46140, OB03G35610, OB10G11840, OB01G22580, OB0046G10060, OB07G23330, OB11G16540, OB04G33760, OB11G24320, EPlOBRG00000000482, OB04G17240, OB01G46650, OB03G22080, OB04G11040, OB08G21600, OB02G40280,
OB08G18430, OB01G26120, OB03G35340, OB01G15540, OB05G16860, EPlOBRG00000000255, OB06G18810, OB03G47210, OB02G24160, EPlOBRG00000001070, OB03G39370, OB01G28580, OB03G39280, OB08G22980, OB04G37490, OB07G26750, OB02G15690, OB04G35860, EPlOBRG00000002089, OB08G12050, OB07G22810, OB02G38070, OB04G25820, OB04G37450, EPlOBRG00000000260,
OB03G37740, OB07G27130, OB04G24570, OB01G10590, OB02G43260, OB06G24110, OB0077G10030, OB01G10310, OB10G24970, OB09G25880, OB07G12080, OB06G11920, OB06G13850, OB03G33970, OB02G36920, OB07G18820, OB09G26400, OB10G10160, OB03G48980, OB09G16040, OB10G22580, OB06G14940, OB02G25130, OB01G24930, OB03G46300,
OB06G19620, OB03G37650, OB10G15170, OB09G12340, OB03G32080, OB02G30800, OB08G29370, EPlOBRG00000001781, OB04G37300, OB05G14450, OB02G22340, OB05G20770, OB08G13620, EPlOBRG00000001893, OB08G21190, OB11G13610, OB10G17480, OB03G48610, OB07G28140, OB07G19770, OB06G11650, OB07G10730, OB05G15490, OB02G44850, OB04G15990,
OB04G22370, OB05G33740, OB06G17610, EPlOBRG00000001574, OB06G24660, OB07G18390, OB03G31970, OB08G22420, OB06G26470, OB07G30110, OB01G49520, OB12G23630, EPlOBRG00000000470, OB03G25390, OB07G22610, OB06G30110, OB01G15740, OB05G16100, OB06G30670, EPlOBRG00000000340, OB05G10230, OB03G16320, OB01G26140, OB09G22880, OB07G23420,
OB09G26990, OB02G31890, EPlOBRG00000000858, OB04G12000, OB01G33720, OB07G14070, EPlOBRG00000001764, OB10G22200, OB01G11840, OB02G42910, OB03G13280, OB06G30570, OB09G13960, OB02G25960, OB01G36220, OB01G18020, OB05G16400, OB10G23370, OB01G30410, OB04G20300, OB03G37800, OB05G15710, OB01G22550, OB05G17420, OB10G18580,
OB01G12770, OB02G20670, OB06G27110, OB02G21110, OB01G23110, OB11G21740, OB03G44850, OB11G23330, OB02G17030, OB01G44630, OB10G10410, OB01G18780, OB12G14580, OB05G29220, OB10G21740, OB05G20540, OB04G27210, OB07G20790, OB09G26360, OB01G21330, OB07G18240, OB03G41630, OB08G11060, OB09G11210, OB02G32990,
OB09G11980, OB02G18740, OB07G21880, OB04G34000, OB12G24560, OB09G12740, EPlOBRG00000001949, OB02G14670, OB08G14650, OB02G27470, OB03G35230, OB04G27500, OB01G52760, OB11G14440, OB11G13060, OB09G16670, OB04G26190, OB02G34800, OB01G36010, OB09G20480, OB02G33710, OB10G10880, OB04G15260, OB03G40860, OB06G20720,
OB09G22590, OB02G43820, OB08G18340, OB02G27630, OB02G33230, OB04G18570, OB11G26270, OB03G10240, OB06G21680, OB02G10310, OB04G12780, OB06G18240, OB11G22090, EPlOBRG00000001897, OB12G15460, OB01G25290, OB01G11450, OB03G39360, OB05G19690, OB01G11810, OB05G27450, OB01G42910, OB11G18630, OB07G30360, OB07G13870,
OB03G35360, EPlOBRG00000000690, OB08G27190, OB11G10850, OB01G16070, OB06G27250, OB03G35890, OB03G39710, OB10G11430, OB08G30260, EPlOBRG00000000724, OB09G12880, OB06G24670, OB02G24610, OB03G45880, OB08G27580, OB06G11330, OB05G26850, OB07G27260, EPlOBRG00000000744, OB04G10110, OB08G21880, OB03G28360, OB04G14050, OB12G20020,
OB03G42200, OB09G19810, EPlOBRG00000000272, OB01G52690, OB06G14790, OB02G45450, OB02G23360, OB10G14810, OB01G36270, OB12G13460, OB11G13620, OB03G45090, OB01G48500, OB08G19320, OB03G33300, OB10G18160, OB02G37580, OB07G24760, OB07G20460, OB06G11170, OB03G38240, EPlOBRG00000001711, OB08G10640, OB07G15250, OB02G10160,
OB09G12800, OB0194G10040, OB02G14080, OB05G24120, OB02G13190, OB07G10290, OB11G20770, OB05G12230, OB04G21030, OB02G39220, OB05G25090, EPlOBRG00000001318, OB04G35270, OB02G13040, OB08G13960, OB01G31910, OB05G15430, OB02G37840, OB09G22890, OB02G31130, OB01G26540, OB05G35670, OB03G42630, OB11G17540, OB01G46340,
OB05G33380, OB02G31230, OB0049G10020, OB11G17100, OB01G35100, OB06G34230, OB06G30170, OB02G11120, OB12G10860, OB08G21010, OB08G16260, OB04G36550, OB03G11580, OB03G33190, OB08G10270, EPlOBRG00000001475, OB09G15520, OB08G14030, OB02G25840, OB0082G10090, OB12G18060, OB01G48840, OB07G20720, OB03G27160, OB05G17640,
OB10G16520, OB01G15120, OB10G11790, OB08G26920, OB01G20640, OB08G19910, OB06G16140, OB08G18610, OB04G16560, OB02G21850, OB07G26430, OB10G15300, OB12G22280, OB03G17150, OB07G24350, EPlOBRG00000001632, OB09G25260, OB11G16730, OB03G41600, OB02G44920, OB03G14030, OB03G42730, OB06G32120, OB09G10590, OB08G10820,
OB04G10370, OB02G38990, OB06G31590, OB01G44120, OB01G18510, OB05G14140, OB11G11520, EPlOBRG00000001868, OB03G15790, OB06G27930, OB01G53960, OB04G19100, OB01G34950, OB04G14500, OB12G21410, OB08G23770, OB07G29090, OB03G43700, EPlOBRG00000000140, OB11G20200, OB04G17550, OB04G21690, OB05G18120, OB08G14830, OB01G40480,
OB02G41980, OB10G23260, OB01G21760, OB02G40620, OB03G41180, OB03G30530, OB02G19940, OB01G32150, OB11G23120, OB06G20490, EPlOBRG00000000149, OB02G28290, OB03G27520, OB03G34620, OB03G47960, OB11G20990, OB08G19040, OB04G18030, OB07G11680, OB07G28270, OB07G14500, OB03G40080, OB11G10540, OB08G12680, OB08G20810,
OB02G23580, OB01G21230, OB10G26350, OB10G15420, OB08G18800, OB0038G10090, OB02G19960, OB02G28520, OB08G18000, OB12G15810, OB11G23960, OB06G34050, OB04G35960, OB05G13360, OB06G11750, OB03G29830, OB04G11150, OB05G33240, OB04G21900, OB03G10220, OB11G18100, OB05G28170, OB01G12760, OB11G24540, OB11G22590,
OB05G18430, OB06G10690, OB03G12910, EPlOBRG00000000458, EPlOBRG00000001201, OB04G28890, OB08G23210, OB03G36040, OB01G10230, OB06G29650, OB08G11510, OB08G10350, OB01G10530, OB07G29320, OB05G22160, OB11G20370, OB05G27810, OB07G13990, OB02G28730, OB03G16250, OB08G21110, EPlOBRG00000001567, OB01G15890, OB02G45420, OB02G42890,
OB01G47140, OB02G23950, OB02G22180, OB11G27640, OB10G20170, OB10G11110, OB11G21780, OB03G45950, OB06G30340, OB08G25900, OB03G22610, OB02G12280, OB03G24740, OB10G14300, OB06G20570, OB01G34510, OB04G26070, OB04G29020, OB10G26030, OB03G12740, OB01G36260, OB02G33010, EPlOBRG00000000299, OB06G26420, OB01G51600,
EPlOBRG00000000227, OB01G35380, OB12G18210, OB03G35200, OB02G20910, OB06G25210, OB01G18580, OB02G15170, OB01G28640, OB05G22470, OB01G48130, OB07G10930, OB08G29900, OB04G19880, OB09G14700, EPlOBRG00000001306, OB10G19430, OB02G28680, OB07G14680, OB01G13470, OB02G25600, OB12G20740, OB12G14790, OB01G29210, OB06G32880,
OB03G19060, OB01G14120, OB10G15150, OB09G18240, OB01G10130, OB05G35420, OB02G44050, OB03G44480, OB08G23230, EPlOBRG00000001720, OB03G33790, OB06G35960, OB03G18450, OB07G16790, OB07G20100, OB01G28650, OB02G39940, OB03G43820, OB05G18060, EPlOBRG00000000722, OB08G26810, OB03G46020, EPlOBRG00000001309, OB03G10470, OB01G19070,
OB02G40460, OB11G26520, OB12G20220, OB12G11440, OB04G17760, OB09G11600, OB01G53890, OB05G14520, OB0067G10020, OB02G31700, OB10G13530, OB07G23450, OB03G36410, OB02G32520, OB04G17950, OB06G26790, OB01G30470, OB02G42630, OB08G15160, OB11G10180, EPlOBRG00000000983, OB07G26620, OB02G43480, OB01G41890, OB03G19690,
OB11G16430, OB11G11100, OB08G17240, OB05G25240, OB02G35220, OB08G16820, OB02G40440, OB01G48140, OB09G19440, OB01G43570, OB05G30380, OB0054G10060, OB12G16050, OB06G24140, OB12G12890, EPlOBRG00000000278, OB09G25550, OB07G11590, OB04G32760, OB08G16990, OB04G37420, OB08G10880, OB08G24920, OB03G32050, OB02G28550,
OB06G34160, OB08G28560, OB0042G10070, OB04G17920, OB01G28240, OB07G29630, OB03G25810, OB11G28190, OB09G22200, OB01G29300, OB11G10150, OB02G44280, EPlOBRG00000002021, OB04G29300, OB02G27070, OB02G13970, OB02G37330, OB02G37220, OB07G13770, OB01G29540, OB12G12250, NCS6, CKA2, OB12G15030, OB08G15380,
OB07G14170, OB02G31620, OB03G17960, OB08G19270, OB05G15440, OB09G15070, OB03G48620, OB01G55100, OB11G12890, OB07G10270, OB01G51260, OB01G14750, OB01G10550, OB05G23420, OB09G24940, OB12G11180, OB04G10210, OB02G34140, OB0046G10020, OB09G11650, OB02G33930, OB04G28300, OB04G22800, OB02G12920, OB05G16720,
OB01G34110, OB11G19220, OB03G10260, OB03G25720, OB04G25890, OB03G27600, OB12G27060, OB01G11110, OB02G16220, OB01G53760, OB03G18150, OB11G15450, OB11G28170, OB12G15380, OB04G12290, OB06G22800, OB03G48350, OB10G23290, OB12G10900, EPlOBRG00000001451, OB07G15670, OB02G14820, OB03G27080, OB10G13870, OB05G19320,
OB07G16800, OB06G13300, OB04G17010, OB11G13190, OB03G18470, OB01G47560, OB07G28680, OB03G37710, OB02G13770, OB07G14180, OB04G20040, OB12G17290, OB06G25600, OB11G25700, EPlOBRG00000001863, OB01G27920, OB10G25590, OB09G11670, OB12G17420, OB01G54950, OB05G12590, OB06G34640, OB12G19350, OB08G10660, OB12G10760,
OB01G54010, OB04G32150, OB02G27440, OB01G14210, OB06G12040, OB03G23390, OB08G13630, EPlOBRG00000000008, OB12G25290, OB03G45140, OB08G26720, OB07G24830, OB06G31520, OB01G44220, OB04G21170, OB02G23710, OB05G19210, OB01G18870, OB02G11530, OB01G15510, OB09G15880, OB01G46470, OB08G10650, OB09G11380, OB05G10480,
OB12G15550, OB01G47030, OB12G17740, OB10G22110, EPlOBRG00000000024, OB05G26960, OB08G23600, OB07G31950, OB10G13310, OB11G12650, OB06G12610, OB01G54210, EPlOBRG00000000733, OB01G29680, OB09G14330, OB10G22570, OB08G26420, OB08G28690, OB03G10760, EPlOBRG00000001409, OB11G22500, OB04G32260, OB12G20010, OB06G27590, OB11G26850,
OB04G26720, OB11G19450, OB05G22230, OB04G33350, OB09G21730, OB12G24390, EPlOBRG00000001955, OB12G12180, OB05G34310, OB12G24740, OB06G25200, OB12G16280, OB07G27520, OB11G23200, OB07G26580, OB06G15510, OB03G22060, OB06G28350, OB01G15760, OB03G32190, OB03G21580, OB08G17760, OB06G34310, EPlOBRG00000000502, OB04G16740,
OB11G25330, EPlOBRG00000001097, OB12G14940, OB05G32260, OB06G12230, EPlOBRG00000000125, OB04G38010, OB05G25930, OB02G12520, OB12G21270, OB03G35250, EPlOBRG00000000445, OB10G21910, OB01G11510, OB04G12540, OB08G19390, OB07G20320, OB02G25320, EPlOBRG00000000310, OB02G42370, OB02G28390, OB11G19750, OB09G21780, OB03G23240, OB02G44310,
OB05G14060, OB01G51220, OB11G17070, OB02G33280, OB04G11570, OB12G11310, OB07G14920, OB03G34390, OB01G44040, OB06G19860, EPlOBRG00000001521, OB03G30140, OB08G30740, OB05G30450, OB03G45030, OB01G31580, OB04G30840, OB03G38010, OB03G23940, OB01G33320, OB08G23700, OB12G12500, OB01G51410, OB07G26520, OB07G21780,
OB08G27050, EPlOBRG00000000042, OB01G17420, EPlOBRG00000000535, OB05G34740, OB03G15250, OB05G24400, OB01G36780, OB09G16690, OB01G33570, OB02G32280, OB07G21960, OB03G47660, OB01G32320, EPlOBRG00000001914, OB02G18790, OB02G16480, OB08G28950, OB06G27370, OB01G54330, OB10G14110, OB03G15820, OB07G17060, OB03G25690, OB06G13040,
OB07G28580, OB05G26790, OB04G17960, OB03G34790, EPlOBRG00000001887, OB01G26660, OB07G11160, OB01G29410, OB03G18100, OB01G48920, OB01G18300, OB08G14780, OB05G26100, OB10G18100, OB11G17500, OB05G32320, OB03G40470, OB02G35180, OB01G30090, OB10G16010, OB04G28810, OB07G32570, OB02G13410, EPlOBRG00000002025, OB05G15310,
OB08G15170, OB04G28150, OB05G20460, OB04G30650, OB02G28740, OB05G12680, OB07G21110, OB0149G10010, OB12G23230, OB10G13280, OB07G23940, OB01G19280, OB02G12100, OB10G18830, OB03G30590, OB05G22330, OB09G19690, OB02G40300, OB05G22190, OB04G30220, OB12G26360, OB11G18130, OB05G14110, OB03G46760, OB11G12190,
OB02G19720, OB01G52360, OB09G11850, OB04G32130, OB01G15170, OB01G29440, OB06G24270, OB05G26120, OB01G22000, OB09G22350, OB03G43500, OB11G14230, OB06G10960, OB01G36070, OB03G24960, OB05G22300, OB07G21000, OB04G20120, OB01G23700, OB01G52210, EPlOBRG00000000343, OB03G17680, OB10G26920, OB01G35900, OB02G35170,
EPlOBRG00000000798, OB03G16950, OB10G10530, OB03G24040, OB03G37200, OB05G24490, OB01G18840, OB02G25030, OB11G27790, OB05G20300, OB02G26220, OB10G26500, OB07G14750, OB02G26370, OB12G18400, OB01G46190, OB09G21350, OB04G33700, OB07G19980, OB06G10750, OB06G25880, OB10G18730, OB03G43160, OB07G13730, EPlOBRG00000001307,
OB05G19270, OB02G17840, OB06G26060, OB12G19030, OB08G29620, OB02G28120, OB01G14810, OB04G32710, OB05G31610, EPlOBRG00000000066, OB12G26880, OB04G25060, OB08G27430, OB03G11170, EPlOBRG00000001016, OB05G16660, OB11G25450, OB01G42830, OB09G27090, OB08G19130, OB04G29880, OB01G41710, OB09G12440, OB05G24860, OB03G29690,
OB06G29570, OB02G25910, OB02G33730, OB04G22610, OB02G33840, OB03G22820, OB11G21250, OB07G21090, OB06G24300, OB09G23900, OB07G14930, OB12G12840, OB10G10350, OB11G14120, OB04G30700, EPlOBRG00000000764, EPlOBRG00000001932, OB03G11130, OB10G18190, OB08G19650, OB02G28280, OB07G16770, EPlOBRG00000002094, OB01G50460, EPlOBRG00000000186,
OB11G23300, OB01G35180, OB11G24710, OB09G15320, OB11G24310, OB11G13810, OB11G22000, OB12G13260, OB11G14490, OB06G31480, OB03G17250, OB03G17430, OB09G19010, OB02G26730, OB04G27140, OB09G20020, OB02G34270, OB06G22600, OB05G17430, OB01G11240, OB12G11060, OB09G16900, OB11G10790, OB01G28220, OB08G10870,
OB04G14370, OB02G14620, OB08G18600, OB06G12030, OB01G24280, OB05G21040, OB01G20420, OB02G42740, OB10G10230, OB01G13240, OB06G22140, OB10G21160, OB07G10980, OB01G37140, OB03G47260, OB06G32350, OB06G25840, OB03G18610, OB08G28620, OB04G13450, OB03G40900, OB03G43800, OB03G44080, OB01G51630, OB11G20280,
OB02G29160, OB12G16890, OB12G11360, OB02G35050, OB10G20690, OB10G10030, OB04G34980, OB04G33240, OB10G27080, OB02G18510, OB11G22080, MLO, OB01G29490, OB05G35120, OB08G19740, OB01G17870, OB07G17860, EPlOBRG00000000100, OB12G25960, OB07G26530, OB01G16770, OB04G13230, OB08G10060, OB07G31410, OB07G10120,
OB06G11250, OB10G23380, OB01G10290, OB02G11720, EPlOBRG00000002069, OB09G11360, OB01G50810, OB10G22440, OB10G24030, OB05G27080, OB0233G10010, OB01G25740, OB02G27170, OB12G18220, OB01G19210, OB05G10570, OB02G32040, OB06G32430, OB01G42730, OB03G14020, OB10G11210, OB06G19840, OB04G31750, OB11G16970, OB03G46790,
OB04G12480, OB01G30630, OB08G26600, OB12G26390, OB02G31430, OB03G17190, OB12G26820, OB08G17310, EPlOBRG00000001862, OB02G41580, OB03G31440, OB04G26140, OB08G20840, OB02G36050, OB01G26970, OB12G14570, OB11G13170, EPlOBRG00000001191, OB0073G10020, EPlOBRG00000000803, OB02G31240, OB04G21820, EPlOBRG00000002073, OB03G31390, OB10G15050,
OB02G19300, OB04G14240, OB01G12790, OB02G16920, OB04G35400, OB08G12530, OB11G18450, OB04G36520, EPlOBRG00000001427, OB03G35040, OB01G16570, TOP6A, OB07G12130, OB11G28020, OB10G26110, OB05G35160, OB01G54600, EPlOBRG00000000222, OB03G45420, OB12G25330, OB08G12480, OB08G30030, OB10G20640, OB06G34010, OB10G21380,
OB03G14150, OB11G13980, OB12G26210, OB07G29010, OB01G53120, OB04G32750, OB07G22030, OB11G16480, OB05G30850, OB08G21170, OB07G23930, OB0116G10040, OB08G19700, OB02G30330, OB12G12320, OB04G31920, OB07G32300, OB02G42960, OB01G40470, OB09G15340, OB01G27640, OB08G24190, OB10G13630, EPlOBRG00000001572, EPlOBRG00000001003,
OB01G37690, OB03G45550, OB12G10570, OB03G40640, OB04G20000, OB01G18320, OB03G37010, OB02G31160, OB12G19780, OB08G26640, OB07G11600, OB01G32780, OB08G10500, OB11G26290, OB11G10600, OB03G48030, OB10G10130, OB09G25960, OB03G47570, OB02G16600, OB06G27070, OB08G19590, EPlOBRG00000001722, OB04G24910, OB04G14600,
OB04G12170, OB02G27290, OB01G54830, OB04G28170, OB02G41780, OB07G21460, OB01G54080, OB06G13800, OB02G14790, OB01G44610, OB07G14310, OB03G16660, OB02G25580, OB02G43280, OB04G32180, OB12G26380, OB01G54470, EPlOBRG00000000398, OB01G26590, OB01G32920, OB08G10110, OB04G23720, OB10G17850, OB12G24540, OB03G10920,
OB08G21390, OB02G29240, OB12G14610, OB05G26320, OB05G10240, OB12G22210, OB09G20530, OB02G24020, OB03G22030, OB05G23890, OB04G20050, OB0095G10010, EPlOBRG00000002085, OB03G26490, OB04G21880, OB06G35680, OB04G30680, OB02G30950, EPlOBRG00000000040, OB04G17160, EPlOBRG00000000462, OB05G35430, OB04G23900, OB03G10940, OB03G44880,
OB10G26160, OB10G14510, OB07G13560, OB06G27690, OB08G25980, OB05G14680, OB01G10810, OB02G25720, OB04G18220, OB03G25450, OB01G16600, OB09G12220, OB09G17300, OB01G52570, OB01G31970, OB02G11370, OB08G10740, OB08G12520, OB11G28180, OB03G21330, OB06G18010, OB06G35140, OB01G29950, OB12G10210, OB06G32610,
OB03G42000, OB02G32170, OB09G23610, OB02G41750, EPlOBRG00000000144, OB07G17550, OB03G20010, OB07G28190, OB10G20590, EPlOBRG00000001889, OB12G21690, OB04G36890, OB04G11050, OB07G24910, OB0109G10010, OB11G19490, OB11G18090, OB07G16060, OB01G21630, EPlOBRG00000001110, OB01G37270, OB02G25560, OB03G32290, OB01G36150, EPlOBRG00000001279,
OB03G36710, EPlOBRG00000000138, EPlOBRG00000001885, OB07G23090, OB01G47870, OB03G28760, OB01G22910, OB11G14020, OB01G16370, OB03G19410, EPlOBRG00000000651, OB06G13970, OB04G21630, OB03G41170, OB10G25520, OB06G33540, OB03G48870, OB03G17770, OB02G18530, OB12G20390, OB01G32360, OB02G33370, OB01G25270, OB01G44230, OB03G48780
